One subsystem of AGORA2 Leminorella grimontii ATCC 33999, a genome-scale metabolic model of Leminorella grimontii ATCC 33999, version 2.01: 8 reactions and 7 genes.
Reactions are grouped by the subsystem they have in other AGORA2 strains.

- Fe2+ + Protoporphyrin => 2 H+ + Protoheme in the cytoplasm. Ferrochelatase, Cytosol, encoded by g.206563.CDS.3254.
- Farnesyl diphosphate + H2O + Protoheme => Heme O + Diphosphate in the cytoplasm. Heme O synthase (EC 2.5.1.-), encoded by g.206563.CDS.2397.
- L-Glutamate 1-semialdehyde <=> 5-Amino-4-oxopentanoate in the cytoplasm. glutamate-1-semialdehyde aminotransferase (EC 5.4.3.8), encoded by g.206563.CDS.2275.
- 2 5-Amino-4-oxopentanoate => 2 H2O + H+ + Porphobilinogen in the cytoplasm. Porphobilinogen Synthase (EC 4.2.1.24), encoded by g.206563.CDS.3.
- H2O + 4 Porphobilinogen => Hydroxymethylbilane + 4 Ammonium in the cytoplasm. Hydroxymethylbilane Synthase (EC 2.5.1.61, 4.3.1.8), encoded by g.206563.CDS.3597.
- Hydroxymethylbilane => H2O + Uroporphyrinogen III in the cytoplasm. Uroporphyrinogen-Iii Synthase (EC 4.2.1.75), encoded by g.206563.CDS.3428.
- 4 H+ + Uroporphyrinogen III => 4 CO2 + Coproporphyrinogen III in the cytoplasm. Uroporphyrinogen Decarboxylase (Uroporphyrinogen Iii) (EC 4.1.1.37), encoded by g.206563.CDS.3116.
- UroporphyrinogenI + 4 H+ => 4 CO2 + Coproporphyrinogen I in the cytoplasm. uroporphyrinogen decarboxylase (uroporphyrinogen I) (EC 4.1.1.37), encoded by g.206563.CDS.3116.

Genes: g.206563.CDS.3254, g.206563.CDS.2275, g.206563.CDS.2397, g.206563.CDS.3597, g.206563.CDS.3, g.206563.CDS.3428, g.206563.CDS.3116

Subsystem: Heme synthesis